# Cellular respiration > tricarboxylic acid cycle > 2-oxoglutarate dehydrogenase complex > dihydrolipoamide dehydrogenase component E3

Organism: Actinidia chinensis
Source: MapMan bin assignment (PLAZA 5.0)

Genes assigned to this bin (1):
- Actinidia02514

Identifier: 2.3.4.3
Parent bin: Cellular respiration > tricarboxylic acid cycle > 2-oxoglutarate dehydrogenase complex
